3-deoxy-D-manno-octulosonate biosynthesis in Paracoccus litorisediminis

Class: Carbohydrate biosynthesis. Proteins placed by automatic annotation (unreviewed entries).

Sub-pathway: 3-deoxy-D-manno-octulosonate from D-ribulose 5-phosphate
Step 2 of 3: 3-deoxy-8-phosphooctulonate synthase (EC 2.5.1.55). Genes: kdsA (GL300_20060, A0A844HSV3)
  D-arabinose 5-phosphate + phosphoenolpyruvate + H2O = 3-deoxy-alpha-D-manno-2-octulosonate-8-phosphate + phosphate [RHEA:14053]
